# D-Amino acid metabolism - Halobacillus amylolyticus
KEGG pathway hamy00470
Organism: Halobacillus amylolyticus (Prokaryotes > Bacteria > Bacilli > Halobacillus)
Projected from a reference pathway through KEGG orthologs, so not all of it need apply to this organism.
Class: Metabolism > Metabolism of other amino acids

Reactions
D-Ornithine <=> 5-Amino-2-oxopentanoic acid. D-Ornithine + 2-Oxo acid <=> 5-Amino-2-oxopentanoic acid + D-Amino acid (R02459, EC 2.6.1.21). Catalysed by D-alanine transaminase: dat (MUO15_07235).
D-Arginine <=> 5-Guanidino-2-oxopentanoate. D-Arginine + 2-Oxo acid <=> 5-Guanidino-2-oxopentanoate + D-Amino acid (R02924, EC 2.6.1.21). Catalysed by D-alanine transaminase: dat.
L-Alanine <=> D-Alanine (R00401, EC 5.1.1.1). Catalysed by alanine racemase: alr (MUO15_11465).
D-Alanine <=> Pyruvate. D-Alanine + 2-Oxoglutarate <=> Pyruvate + D-Glutamate (R01148, EC 2.6.1.21). Catalysed by D-alanine transaminase: dat.
D-Alanine => D-Alanyl-D-alanine. ATP + 2 D-Alanine <=> ADP + Orthophosphate + D-Alanyl-D-alanine (R01150, EC 6.3.2.4). Catalysed by D-alanine-D-alanine ligase: MUO15_02670, ddlA (MUO15_07185).
D-Alanine <=> Pyruvate. D-Amino acid + Pyruvate <=> 2-Oxo acid + D-Alanine (R01344, EC 2.6.1.21). Catalysed by D-alanine transaminase: dat.
D-Glutamine => D-Glutamate. D-Glutamine + H2O <=> D-Glutamate + Ammonia (R01579, EC 3.5.1.2). Catalysed by glutaminase: glsA (MUO15_05520), glsA (MUO15_12385); phosphoribosylformylglycinamidine synthase subunit PurQ / glutaminase: purQ (MUO15_10760).
N-Acetyl-D-glutamate <=> N-Acetyl-L-glutamate (R13097, EC 5.1.1.25). Catalysed by L-Ala-D/L-Glu epimerase / N-acetyl-D-glutamate racemase: MUO15_14435.
L-Glutamate <=> D-Glutamate (R00260, EC 5.1.1.3). Catalysed by glutamate racemase: racE (MUO15_00805).
D-Serine <=> Pyruvate. D-Serine <=> Pyruvate + Ammonia (R00221, EC 4.3.1.18). Catalysed by D-serine dehydratase: MUO15_18350.
D-Phenylalanine <=> Phenylpyruvate. D-Phenylalanine + 2-Oxoglutarate <=> Phenylpyruvate + D-Glutamate (R01582, EC 2.6.1.21). Catalysed by D-alanine transaminase: dat.
LL-2,6-Diaminoheptanedioate <=> meso-2,6-Diaminoheptanedioate (R02735, EC 5.1.1.7). Catalysed by diaminopimelate epimerase: dapF (MUO15_06115).
meso-2,6-Diaminoheptanedioate => L-Lysine. meso-2,6-Diaminoheptanedioate <=> L-Lysine + CO2 (R00451, EC 4.1.1.20). Catalysed by diaminopimelate decarboxylase: lysA (MUO15_02485).
D-Lysine => 6-Amino-2-oxohexanoate. D-Lysine + 2-Oxo acid <=> 6-Amino-2-oxohexanoate + D-Amino acid (R02851, EC 2.6.1.21). Catalysed by D-alanine transaminase: dat.

Other genes on the map
MUO15_14495: glycine/betaine/sarcosine/D-proline family reductase selenoprotein
MUO15_14580: glycine/betaine/sarcosine/D-proline family reductase selenoprotein
